# Citrate cycle (TCA cycle) - Pyrobaculum oguniense
KEGG pathway pog00020
Organism: Pyrobaculum oguniense (Prokaryotes > Archaea > Thermoproteota > Pyrobaculum)
Derived from the reference map by orthology, which does not show that the pathway is active here.
Class: Metabolism > Carbohydrate metabolism

The citrate cycle (TCA cycle, Krebs cycle) is an important aerobic pathway for the final steps of the oxidation of carbohydrates and fatty acids. The cycle starts with acetyl-CoA, the activated form of acetate, derived from glycolysis and pyruvate oxidation for carbohydrates and from beta oxidation of fatty acids. The two-carbon acetyl group in acetyl-CoA is transferred to the four-carbon compound of oxaloacetate to form the six-carbon compound of citrate. In a series of reactions two carbons in citrate are oxidized to CO2 and the reaction pathway supplies NADH for use in the oxidative phosphorylation and other metabolic processes. The pathway also supplies important precursor metabolites including 2-oxoglutarate. At the end of the cycle the remaining four-carbon part is transformed back to oxaloacetate. According to the genome sequence data, many organisms seem to lack genes for the full cycle, but contain genes for specific segments.

Citrate cycle (TCA cycle, Krebs cycle) (module M00009, complete in this genome):
1) Acetyl-CoA + Oxaloacetate <=> Citrate. Citrate + CoA <=> Acetyl-CoA + H2O + Oxaloacetate (R00351, EC 2.3.3.1, 2.3.3.5). Catalysed by citrate synthase: Pogu_1250, Pogu_2629.
2) Citrate <=> Isocitrate. Citrate <=> cis-Aconitate + H2O (R01325, EC 4.2.1.3). Catalysed by aconitate hydratase: Pogu_1732. Then: Isocitrate <=> cis-Aconitate + H2O (R01900, EC 4.2.1.3). Catalysed by aconitate hydratase: Pogu_1732. Alternatively: Citrate <=> Isocitrate (R01324, EC 4.2.1.3). Catalysed by aconitate hydratase: Pogu_1732.
3) Isocitrate => 2-Oxoglutarate. Isocitrate + NADP+ <=> Oxalosuccinate + NADPH + H+ (R01899, EC 1.1.1.42). Catalysed by isocitrate dehydrogenase: Pogu_0288. Then: Oxalosuccinate <=> 2-Oxoglutarate + CO2 (R00268, EC 1.1.1.42). Catalysed by isocitrate dehydrogenase: Pogu_0288. Alternatively: Isocitrate + NADP+ <=> 2-Oxoglutarate + CO2 + NADPH + H+ (R00267, EC 1.1.1.42). Catalysed by isocitrate dehydrogenase: Pogu_0288.
4) 2-Oxoglutarate + Enzyme N6-(lipoyl)lysine => [Dihydrolipoyllysine-residue succinyltransferase] S-succinyldihydrolipoyllysine. Reaction R00621 then R03316 or R01700. No gene is listed for this step.
5) [Dihydrolipoyllysine-residue succinyltransferase] S-succinyldihydrolipoyllysine <=> Succinyl-CoA + Enzyme N6-(dihydrolipoyl)lysine. Reaction R02570. No gene is listed for this step.
6) Enzyme N6-(dihydrolipoyl)lysine <=> Enzyme N6-(lipoyl)lysine. Enzyme N6-(dihydrolipoyl)lysine + NAD+ <=> Enzyme N6-(lipoyl)lysine + NADH + H+ (R07618, EC 1.8.1.4). Catalysed by dihydrolipoyl dehydrogenase: Pogu_1069.
Alternative to steps 4-5: 2-Oxoglutarate <=> Succinyl-CoA. 2 Reduced ferredoxin + Succinyl-CoA + CO2 + 2 H+ <=> 2 Oxidized ferredoxin + 2-Oxoglutarate + CoA (R01197, EC 1.2.7.11, 1.2.7.3). Catalysed by 2-oxoglutarate/2-oxoacid ferredoxin oxidoreductase subunit alpha: Pogu_0972, Pogu_2345; 2-oxoglutarate/2-oxoacid ferredoxin oxidoreductase subunit beta: Pogu_0973, Pogu_2346.
7) Succinyl-CoA <=> Succinate. ATP + Succinate + CoA <=> ADP + Orthophosphate + Succinyl-CoA (R00405, EC 6.2.1.5). Catalysed by succinyl-CoA synthetase alpha subunit: Pogu_0684; succinyl-CoA synthetase beta subunit: Pogu_0685.
8) Succinate <=> Fumarate. Quinone + Succinate <=> Hydroquinone + Fumarate (R02164, EC 1.3.5.1). Catalysed by succinate dehydrogenase flavoprotein subunit: Pogu_2507; succinate dehydrogenase iron-sulfur subunit: Pogu_1300, Pogu_2506; succinate dehydrogenase cytochrome b subunit: Pogu_2505; succinate dehydrogenase subunit D: Pogu_2504.
9) Fumarate <=> (S)-Malate. (S)-Malate <=> Fumarate + H2O (R01082, EC 4.2.1.2). Catalysed by fumarate hydratase subunit alpha: Pogu_1505; fumarate hydratase subunit beta: Pogu_1504; fumarate hydratase, class II: Pogu_1833.
10) (S)-Malate <=> Oxaloacetate. (S)-Malate + NAD+ <=> Oxaloacetate + NADH + H+ (R00342, EC 1.1.1.37). Catalysed by malate dehydrogenase: Pogu_0643.

Pyruvate oxidation, pyruvate => acetyl-CoA (module M00307, complete in this genome):
1) Pyruvate + Thiamin diphosphate => 2-(alpha-Hydroxyethyl)thiamine diphosphate. Pyruvate + Thiamin diphosphate <=> 2-(alpha-Hydroxyethyl)thiamine diphosphate + CO2 (R00014, EC 1.2.4.1). Catalysed by pyruvate dehydrogenase E1 component subunit alpha: Pogu_1066; pyruvate dehydrogenase E1 component subunit beta: Pogu_1067.
2) 2-(alpha-Hydroxyethyl)thiamine diphosphate + Enzyme N6-(lipoyl)lysine <=> [Dihydrolipoyllysine-residue acetyltransferase] S-acetyldihydrolipoyllysine + Thiamin diphosphate (R03270, EC 1.2.4.1). Catalysed by pyruvate dehydrogenase E1 component subunit alpha: Pogu_1066; pyruvate dehydrogenase E1 component subunit beta: Pogu_1067.
3) [Dihydrolipoyllysine-residue acetyltransferase] S-acetyldihydrolipoyllysine <=> Acetyl-CoA + Enzyme N6-(dihydrolipoyl)lysine. Acetyl-CoA + Enzyme N6-(dihydrolipoyl)lysine <=> CoA + [Dihydrolipoyllysine-residue acetyltransferase] S-acetyldihydrolipoyllysine (R02569, EC 2.3.1.12). Catalysed by pyruvate dehydrogenase E2 component (dihydrolipoyllysine-residue acetyltransferase): Pogu_1068.
Alternative to steps 1-3: Pyruvate => Acetyl-CoA. Pyruvate + CoA + NAD+ <=> Acetyl-CoA + CO2 + NADH + H+ (R00209, EC 1.2.1.104). Catalysed by pyruvate dehydrogenase E1 component subunit alpha: Pogu_1066; pyruvate dehydrogenase E1 component subunit beta: Pogu_1067; dihydrolipoyl dehydrogenase: Pogu_1069; pyruvate dehydrogenase E2 component (dihydrolipoyllysine-residue acetyltransferase): Pogu_1068. Alternatively: 2 Reduced ferredoxin + Acetyl-CoA + CO2 + 2 H+ <=> 2 Oxidized ferredoxin + Pyruvate + CoA (R01196, EC 1.2.7.1, 1.2.7.11). Catalysed by pyruvate ferredoxin oxidoreductase alpha subunit: Pogu_0428, Pogu_2285; pyruvate ferredoxin oxidoreductase beta subunit: Pogu_0429, Pogu_2284; pyruvate ferredoxin oxidoreductase delta subunit: Pogu_0427, Pogu_2286; pyruvate ferredoxin oxidoreductase gamma subunit: Pogu_0426, Pogu_2287; 2-oxoglutarate/2-oxoacid ferredoxin oxidoreductase subunit alpha: Pogu_0972, Pogu_2345; 2-oxoglutarate/2-oxoacid ferredoxin oxidoreductase subunit beta: Pogu_0973, Pogu_2346.
4) Enzyme N6-(dihydrolipoyl)lysine <=> Enzyme N6-(lipoyl)lysine. Reaction R07618 (Pogu_1069), as in step 6 of module M00009.

Compounds on the reference map, across all species:
Pyruvate; Acetyl-CoA; 2-Oxoglutarate; Oxaloacetate; Succinate; Thiamin diphosphate; Phosphoenolpyruvate; Succinyl-CoA; Fumarate; (S)-Malate; Citrate; Isocitrate; cis-Aconitate; 2-(alpha-Hydroxyethyl)thiamine diphosphate; Oxalosuccinate; 3-Carboxy-1-hydroxypropyl-ThPP; Enzyme N6-(lipoyl)lysine; Enzyme N6-(dihydrolipoyl)lysine; [Dihydrolipoyllysine-residue succinyltransferase] S-succinyldihydrolipoyllysine; [Dihydrolipoyllysine-residue acetyltransferase] S-acetyldihydrolipoyllysine

Modules complete in this genome:
Citrate cycle, first carbon oxidation, oxaloacetate => 2-oxoglutarate (M00010)
Citrate cycle, second carbon oxidation, 2-oxoglutarate => oxaloacetate (M00011)
Citrate cycle (TCA cycle, Krebs cycle) (M00009)
Pyruvate oxidation, pyruvate => acetyl-CoA (M00307)
Methylcitrate cycle (M00982)

Related pathways:
Glycolysis / Gluconeogenesis; Fatty acid biosynthesis; Fatty acid degradation; Oxidative phosphorylation; Arginine biosynthesis; Alanine, aspartate and glutamate metabolism; Valine, leucine and isoleucine degradation; Tyrosine metabolism; D-Amino acid metabolism; Glyoxylate and dicarboxylate metabolism
